Gut microbiome atlas model msp_0545: Steroid hormone biosynthesis
Organism: Pseudoflavonifractor sp. An184 (metagenomic species pangenome msp_0545)
12 reactions.
The model file names no subsystems; reactions are grouped by the subsystem or pathway that their identifiers have in BiGG, VMH, KEGG or MetaCyc, so a group may be only a fragment of its pathway.

- UDPglucuronate + Estrone ⇌ UDP + Estrone glucuronide in the cytosol. UDPglucuronate beta-D-glucuronosyltransferase(acceptor-unspecific) (EC 2.4.1.17), no gene assigned.
- UDPglucuronate + Androsterone ⇌ UDP + Androsterone glucuronide in the cytosol. UDPglucuronate beta-D-glucuronosyltransferase(acceptor-unspecific) (EC 2.4.1.17), no gene assigned.
- UDPglucuronate + Testosterone ⇌ UDP + Testosterone glucuronide in the cytosol. UDPglucuronate beta-D-glucuronosyltransferase(acceptor-unspecific) (EC 2.4.1.17), no gene assigned.
- NADPH + H+ + Cortisone → NADP + Cortisol in the cytosol. Cortisol:NADP+ 11-oxidoreductase (EC 1.1.1.146), no gene assigned.
- UDPglucuronate + Estradiol ⇌ UDP + Estradiol-17beta 3-glucuronide in the cytosol. UDPglucuronate beta-D-glucuronosyltransferase(acceptor-unspecific) (EC 2.4.1.17), no gene assigned.
- NADP + Corticosterone ⇌ NADPH + H+ + 11-Dehydrocorticosterone in the cytosol. Corticosterone:NADP+ 11-oxidoreductase (EC 1.1.1.146), no gene assigned.
- UDPglucuronate + Etiocholan-3alpha-ol-17-one ⇌ UDP + Etiocholan-3alpha-ol-17-one 3-glucuronide in the cytosol. UDPglucuronate beta-D-glucuronosyltransferase(acceptor-unspecific) (EC 2.4.1.17), no gene assigned.
- UDPglucuronate + 2-Methoxyestrone ⇌ UDP + 2-Methoxyestrone 3-glucuronide in the cytosol. UDPglucuronate beta-D-glucuronosyltransferase(acceptor-unspecific) (EC 2.4.1.17), no gene assigned.
- UDPglucuronate + 2-Methoxyestradiol-17beta ⇌ UDP + 2-Methoxy-estradiol-17beta 3-glucuronide in the cytosol. UDPglucuronate beta-D-glucuronosyltransferase(acceptor-unspecific) (EC 2.4.1.17), no gene assigned.
- UDPglucuronate + Estriol ⇌ UDP + 16-Glucuronide-estriol in the cytosol. UDPglucuronate beta-D-glucuronosyltransferase(acceptor-unspecific) (EC 2.4.1.17), no gene assigned.
- NADP + 4-Androsten-11beta-ol-3,17-dione ⇌ NADPH + H+ + Adrenosterone in the cytosol. 11beta-Hydroxyandrost-4-ene-3,17-dione:NADP+ 11-oxidoreductase (EC 1.1.1.146), no gene assigned.
- NADP + Tetrahydrocorticosterone ⇌ NADPH + H+ + 5beta-Pregnane-3alpha,21-diol-11,20-dione in the cytosol. Tetrahydrocorticosterone:NADP+ 11-oxidoreductase (EC 1.1.1.146), no gene assigned.